Organism: Glycine max. Proteins placed by automatic annotation (unreviewed entries).

Member: phosphoenolpyruvate carboxykinase (ATP) (EC 4.1.1.49). Genes: LOC100791015 (I1J4W3), LOC100777507 (I1J6V7), LOC100781710 (I1JV14), LOC100789390 (I1K9K7), LOC100786257 (I1L4W3), GLYMA_08G273100 (K7L984)
  oxaloacetate + ATP = phosphoenolpyruvate + ADP + CO2 [RHEA:18617]

Pathway: gluconeogenesis (carbohydrate biosynthesis) in Glycine max.
